DTTP biosynthesis in Ruegeria meonggei

Class: Pyrimidine metabolism. Proteins placed by automatic annotation (unreviewed entries).

Member: thymidylate synthase (FAD) (EC 2.1.1.148). Genes: thyX (RUM8411_00430, A0A1X6YAV8)
  dUMP + (6R)-5,10-methylene-5,6,7,8-tetrahydrofolate + NADPH + H(+) = dTMP + (6S)-5,6,7,8-tetrahydrofolate + NADP(+) [RHEA:29043]
